Regulon: LOC101504176 targets
Species: Cicer arietinum
Database: PlantRegMap
Product: transcription factor RF2b-like
Method: promoter motif matches that lie in conserved elements or pass the FunTFBS conservation filter

Targets with a functional binding site (FunTFBS) (24):
LOC101489341, LOC101489640, LOC101489957, LOC101491273, LOC101495699, LOC101496665, LOC101497741, LOC101498653, LOC101498965, LOC101499230, LOC101500449, LOC101500822, LOC101501714, LOC101506735, LOC101506805, LOC101506831, LOC101509934, LOC101510230, LOC101510290, LOC101511218, LOC101511352, LOC101511544, TRNAD-GUC, UGT87E3

Targets with a motif in a conserved element (149):
LOC101508189, LOC105853024, LOC101491253, LOC101504154, LOC101506785, LOC101494849, LOC101496952, LOC101491913, LOC101502779, LOC101513013, LOC101491010, LOC105851356, LOC101503710, LOC101511630, LOC101509588, LOC101504662, LOC101493986, LOC101511222, LOC101502988, LOC101501920, LOC101515165, LOC101505972, LOC101495673, LOC101503865, LOC101501016,
LOC101495944, LOC101490101, LOC101495632, LOC101496011, LOC101490554, LOC101494429, LOC101497500, LOC101508428, LOC101488907, LOC101498063, LOC101503109, LOC101502895, LOC101494130, LOC101503578, LOC101512464, LOC101498004, LOC101500907, LOC101490819, LOC101515528, LOC101503999, LOC101492867, LOC101497332, LOC101504894, LOC101509615, LOC101506245,
LOC101489665, LOC101512877, LOC101502261, LOC101500185, LOC101493199, LOC101509161, LOC101498988, LOC101503915, TRNAC-GCA, LOC101493785, LOC101494512, LOC101500792, LOC105852450, LOC101500219, LOC101507093, LOC101496432, LOC101496251, LOC101504159, LOC101509263, LOC101507428, LOC101506233, LOC101497474, LOC101509341, LOC101490465, LOC101511301,
LOC105851510, LOC101492297, LOC101504763, LOC101508956, LOC101506537, LOC101496193, LOC101509138, LOC101502596, LOC101497061, LOC101505843, LOC101502277, LOC101494323, LOC105852724, LOC101491372, LOC101511490, LOC101515232, LOC101508378, LOC101499275, LOC101498288, LOC105852857, LOC101509704, LOC101506062, LOC101513934, LOC101495159, LOC101507534,
LOC101503226, LOC101506248, LOC101501950, LOC101494778, LOC101514854, LOC101495234, LOC101495397, LOC101498583, LOC101501956, LOC101497579, LOC101508505, LOC101492593, LOC101499478, LOC101510653, LOC105852559, LOC101509836, LOC101507074, LOC101509563, TRNAL-UAG, LOC101503398, LOC101494177, LOC101508767, LOC101512110, LOC101494798, LOC101491374,
LOC101499383, LOC101509419, LOC101490901, LOC101491452, LOC101511005, LOC101496811, LOC101509474, LOC101496612, LOC101492810, LOC101511472, LOC101502035, LOC101496247, LOC101492435, LOC101506966, LOC101501795, LOC101489008, LOC101500032, LOC101507222, LOC101499806, LOC101497727, LOC101512759, LOC101499805, LOC101500851, LOC101505889
